# Redox homeostasis > thiol-based redox regulation > thioredoxin activities > Z-type thioredoxin

Organism: Physcomitrium patens
Source: MapMan bin assignment (PLAZA 5.0)

Genes assigned to this bin (1):
- LOC112290930 (thioredoxin-like protein CITRX, chloroplastic)

Identifier: 10.4.3.7
Parent bin: Redox homeostasis > thiol-based redox regulation > thioredoxin activities
